# Glycosaminoglycan biosynthesis - keratan sulfate - Lepeophtheirus salmonis (salmon louse)
KEGG pathway lsm00533
Organism: Lepeophtheirus salmonis (salmon louse) (Eukaryotes > Animals > other Arthropods > Crustaceans)
Derived from the reference map by orthology, which does not show that the pathway is active here.
Class: Metabolism > Glycan biosynthesis and metabolism

Genes
FucT6 (121123229): LOW QUALITY PROTEIN: alpha-(1,6)-fucosyltransferase [K00717; EC 2.4.1.68]
121120659: beta-1,4-galactosyltransferase 4 [K07966; EC 2.4.1.22, 2.4.1.90, 2.4.1.38, 2.4.1.-]
121121588: beta-1,4-galactosyltransferase 1 [K07966; EC 2.4.1.22, 2.4.1.90, 2.4.1.38, 2.4.1.-]
121121770: beta-1,4-galactosyltransferase 1 [K07966; EC 2.4.1.22, 2.4.1.90, 2.4.1.38, 2.4.1.-]
121115130: beta-1,4-galactosyltransferase 1 [K07967; EC 2.4.1.22, 2.4.1.90, 2.4.1.38, 2.4.1.-]
121116277: beta-1,4-galactosyltransferase 3 [K07967; EC 2.4.1.22, 2.4.1.90, 2.4.1.38, 2.4.1.-]
121129605: beta-1,4-N-acetylgalactosaminyltransferase bre-4 [K07968; EC 2.4.1.90, 2.4.1.38, 2.4.1.-]
121130721: beta-1,4-galactosyltransferase 3 isoform X1 [K07968; EC 2.4.1.90, 2.4.1.38, 2.4.1.-]
